Glutathione biosynthesis in Vibrio caribbeanicus ATCC BAA-2122

Class: Sulfur metabolism. Proteins placed by automatic annotation (unreviewed entries).

Sub-pathway: glutathione from L-cysteine and L-glutamate
Step 1 of 2: glutamate--cysteine ligase (EC 6.3.2.2). Genes: gshA (VIBC2010_02693, E3BFW7)
  L-cysteine + L-glutamate + ATP = gamma-L-glutamyl-L-cysteine + ADP + phosphate + H(+) [RHEA:13285]
Step 2 of 2: glutathione synthase (EC 6.3.2.3). Genes: gshB (VIBC2010_01178, E3BLR7)
  gamma-L-glutamyl-L-cysteine + glycine + ATP = glutathione + ADP + phosphate + H(+) [RHEA:13557]
